Organism: Mus musculus

Inferred computationally, by protein orthology, from the curated human pathway; names of forms and residue numbers follow that pathway's proteins.

Steps, following the curated links (steps without a link are placed after those that make their inputs):

(1) FUT2 transfers Fuc to Type 1 chains to form H antigen-sec
Reaction: Type 1 chain + GDP-Fuc => O antigen + GDP
Location: Golgi lumen
Catalysed by: FUT2 [Golgi membrane], galactoside 2-alpha-L-fucosyltransferase activity (EC 2.4.1.69)
Where:
  Type 1 chain = beta-D-Gal-(1->3)-beta-D-GlcNAc-(1->3)-alpha-D-Gal-yl group
  GDP-Fuc = GDP-beta-L-fucose(2-)
  O antigen = alpha-L-Fuc-(1->2)-beta-D-Gal-(1->3)-beta-D-GlcNAc-(1->3)-alpha-D-Gal-yl group
References, PMID: 9219535, 9299444, 7876235, 7912436
Leads on, in another pathway, to: FUT2 transfers Fuc to LeA to form LeB

(2) FUT1 transfers Fuc to Type 2 chains to form H antigen-RBC
Reaction: Type 2 chain + GDP-Fuc => GDP + O antigen
Location: Golgi lumen
Catalysed by: FUT1 [Golgi membrane], fucosyltransferase activity (EC 2.4.1)
Where:
  Type 2 chain = alpha-D-Gal-(1->3)-alpha-D-GlcNAc-(1->4)-D-Gal-yl group
References, PMID: 9299444, 2118655, 9226185
Leads to: step 4, step 5
Leads on, in another pathway, to: FUT2 transfers Fuc to LeX to form LeY

(3) sABO-B:Mn2+ transfers Gal to H antigen-sec to form B antigen
Reaction: O antigen + UDP-Gal => B antigen-sec + UDP
Location: extracellular region
Catalysed by: sABO-B:Mn2+, fucosylgalactoside 3-alpha-galactosyltransferase activity (EC 2.4.1.37)
Where:
  UDP-Gal = UDP-alpha-D-galactose(2-)
  B antigen-sec = alpha-L-Fuc-(1->2)-[alpha-D-Gal-(1->3)]-beta-D-Gal-(1->3)-beta-D-GlcNAc-(1->3)-alpha-D-Gal-yl group
  sABO-B:Mn2+ = complex of Mn2+, sABO-B
  sABO-B: with L-arginine 176 mutated, glycine 235 mutated, L-leucine 266 mutated, glycine 268 mutated
References, PMID: 8631849, 2333095, 17259183, 18192272, 10092863, 12198488

(4) ABO-A:Mn2+ transfers GalNAc to H antigen-RBC to form A antigen-RBC
Reaction: UDP-GalNAc + O antigen => A antigen + UDP
Location: Golgi lumen
Catalysed by: ABO-A:Mn2+ [Golgi membrane], glycoprotein-fucosylgalactoside alpha-N-acetylgalactosaminyltransferase activity (EC 2.4.1.40)
Where:
  UDP-GalNAc = UDP-N-acetyl-D-galactosamine(2-)
  A antigen = alpha-D-GalNAc-(1->3)-[alpha-L-Fuc-(1->2)]-beta-D-Gal-(1->4)-beta-D-GlcNAc-(1->3)-alpha-D-Gal-yl group
  ABO-A:Mn2+ = complex of Mn2+, ABO-A
References, PMID: 8631849, 2333095, 17259183, 18192272, 12198488, 10092863

(5) ABO-B:Mn2+ transfers Gal to H antigen-RBC to form B antigen-RBC
Reaction: O antigen + UDP-Gal => UDP + B antigen
Location: Golgi lumen
Catalysed by: ABO-B:Mn2+ [Golgi membrane], fucosylgalactoside 3-alpha-galactosyltransferase activity (EC 2.4.1.37)
Where:
  B antigen = alpha-D-Gal-(1->3)-[alpha-L-Fuc-(1->2)]-beta-D-Gal-(1->4)-beta-D-GlcNAc-(1->3)-alpha-D-Gal-yl group
  ABO-B:Mn2+ = complex of Mn2+, ABO-B
  ABO-B: with L-arginine 176 mutated, glycine 235 mutated, L-leucine 266 mutated, glycine 268 mutated
References, PMID: 8631849, 2333095, 17259183, 18192272, 10092863, 12198488

(6) sABO-A:Mn2+ transfers GalNAc to H antigen-sec to form A antigen-sec
Reaction: O antigen + UDP-GalNAc => A antigen-sec + UDP
Location: extracellular region
Catalysed by: sABO-A:Mn2+, glycoprotein-fucosylgalactoside alpha-N-acetylgalactosaminyltransferase activity (EC 2.4.1.40)
Where:
  A antigen-sec = alpha-L-Fuc-(1->2)-[alpha-D-GalNAc-(1->3)]-beta-D-Gal-(1->3)-beta-D-GlcNAc-(1->3)-alpha-D-Gal-yl group
  sABO-A:Mn2+ = complex of sABO-A, Mn2+
References, PMID: 8631849, 2333095, 17259183, 18192272, 12198488, 10092863

Genes (3): Abo, Fut1, Fut2

Pathway: ABO blood group biosynthesis
Reactome R-MMU-9033807; GO: oligosaccharide biosynthetic process (GO:0009312)

Parent pathway: Blood group systems biosynthesis

References, PMID: 9299444, 27834485, 27599872, 9226185